1-deoxy-D-xylulose 5-phosphate biosynthesis in Streptococcus troglodytae

Class: Metabolic intermediate biosynthesis. Proteins placed by automatic annotation (unreviewed entries).

Other members. Genes: dxs (SRT_05610, A0A1L7LII4)
